Clusters of the STRING functional association network
Organism: Streptomyces globisporus C-1027
Each line gives the genes, then the name.

WQO_RS01635, WQO_RS01640, WQO_RS04425, WQO_RS04430, WQO_RS04435, WQO_RS04440 -> Mixed, incl. Cysteine synthase activity, and ATP-grasp domain
WQO_RS03930, ssuB, WQO_RS03940, WQO_RS03945, WQO_RS06490, WQO_RS06495, WQO_RS06500, WQO_RS06520, WQO_RS07215, WQO_RS07220, ssuE, WQO_RS07230, sfnG, WQO_RS14315, WQO_RS14320, WQO_RS14325, WQO_RS14330, WQO_RS14335, WQO_RS14340, WQO_RS14345, WQO_RS15330, WQO_RS15340, WQO_RS16700, WQO_RS16705, WQO_RS16710, WQO_RS20520, WQO_RS20670, WQO_RS20725, WQO_RS24765, WQO_RS24770, WQO_RS26035, WQO_RS30925, WQO_RS30930, WQO_RS30935, WQO_RS31660, WQO_RS31665, WQO_RS32700, WQO_RS33490, WQO_RS33495 -> Mixed, incl. Luciferase-like domain, and Sulfur metabolism
WQO_RS03930, ssuB, WQO_RS03940, WQO_RS03945, WQO_RS06490, WQO_RS06495, WQO_RS06500, WQO_RS06520, WQO_RS07215, WQO_RS07220, ssuE, WQO_RS07230, sfnG, WQO_RS16700, WQO_RS16705, WQO_RS16710, WQO_RS20520, WQO_RS20725, WQO_RS24765, WQO_RS24770, WQO_RS26035, WQO_RS30925, WQO_RS30930, WQO_RS30935, WQO_RS31660, WQO_RS31665, WQO_RS32700, WQO_RS33490, WQO_RS33495 -> Mixed, incl. Luciferase-like domain, and Sulfur metabolism
WQO_RS03930, ssuB, WQO_RS03940, WQO_RS03945, WQO_RS06490, WQO_RS06495, WQO_RS06500, WQO_RS06520, WQO_RS07215, WQO_RS07220, ssuE, WQO_RS07230, sfnG, WQO_RS16700, WQO_RS16705, WQO_RS16710, WQO_RS20725, WQO_RS30925, WQO_RS30930, WQO_RS30935, WQO_RS32700 -> Mixed, incl. Sulfur metabolism, and Nitrilotriacetate monooxygenase component A/pristinamycin IIA synthase subunit A
WQO_RS03930, ssuB, WQO_RS03940, WQO_RS03945, WQO_RS06490, WQO_RS06495, WQO_RS06500, WQO_RS06520, WQO_RS07215, WQO_RS07220, ssuE, WQO_RS07230, sfnG, WQO_RS20725 -> Sulfur metabolism, and Nitrilotriacetate monooxygenase component A/pristinamycin IIA synthase subunit A
WQO_RS03930, ssuB, WQO_RS03940, WQO_RS03945, WQO_RS07215, WQO_RS07220, ssuE, sfnG -> Sulfur metabolism
WQO_RS20520, WQO_RS26035, WQO_RS31660, WQO_RS31665, WQO_RS33490, WQO_RS33495 -> Mixed, incl. Luciferase family oxidoreductase, group 1, and Vesicle membrane
WQO_RS14315, WQO_RS14320, WQO_RS14325, WQO_RS14330, WQO_RS14335, WQO_RS20670 -> Mixed, incl. Luciferase-like, F420-dependent oxidoreductase, Rv2161c, predicted, and 2-amino-3-carboxymuconate-6-semialdehyde decarboxylase
WQO_RS10930, cysM, proY, WQO_RS12400, clpS -> Mixed, incl. DNA-binding protein Dps, and Ribosomal protein L7/L12, C-terminal/adaptor protein ClpS-like
WQO_RS01410, WQO_RS01415, WQO_RS01420, WQO_RS01425, WQO_RS01430, cobA, cobT, cbiE, cobD, cobQ, WQO_RS07095, cobO, cobB, WQO_RS08635, cobT-2, cobS, WQO_RS09475, WQO_RS09485, WQO_RS09490, WQO_RS09495, WQO_RS09500, WQO_RS09505, WQO_RS09510, WQO_RS12660, cbiQ, WQO_RS13890, WQO_RS13895, hemL, hemB, WQO_RS14790, hemC, hemA, rex, WQO_RS14810, WQO_RS14815, WQO_RS14820, WQO_RS14825, cobN, cobH, WQO_RS16620, WQO_RS16625, cbiD, hemC-2, WQO_RS18070, cobM, WQO_RS24735, hemH, hemE, hemG, hemQ, cobF, WQO_RS32805, WQO_RS32810, WQO_RS32815 -> Mixed, incl. Porphyrin and chlorophyll metabolism, and PFTB repeat
cobA, cobT, cbiE, cobD, cobQ, WQO_RS07095, cobO, cobB, WQO_RS08635, cobT-2, cobS, WQO_RS12660, hemL, hemB, WQO_RS14790, hemC, hemA, rex, WQO_RS14810, WQO_RS14815, WQO_RS14820, WQO_RS14825, cobN, cobH, WQO_RS16620, WQO_RS16625, cbiD, hemC-2, WQO_RS18070, cobM, hemH, hemE, hemG, hemQ, cobF -> Porphyrin and chlorophyll metabolism
cobA, cobT, cbiE, cobD, cobQ, WQO_RS07095, cobO, cobB, WQO_RS08635, cobT-2, cobS, WQO_RS12660, hemL, hemB, WQO_RS14790, hemC, hemA, cobN, cobH, WQO_RS16620, WQO_RS16625, cbiD, hemC-2, WQO_RS18070, cobM, hemH, hemE, hemG, hemQ, cobF -> Porphyrin and chlorophyll metabolism
cbiE, cobD, cobQ, WQO_RS07095, cobO, cobB, cobN, cobH, WQO_RS16620, WQO_RS16625, cbiD, WQO_RS18070, cobM, cobF -> Cobalamin metabolic process
cbiE, cobH, WQO_RS16620, WQO_RS16625, WQO_RS18070, cobM -> Tetrapyrrole methylase, and Oxidoreductase activity, acting on the CH-CH group of donors, NAD or NADP as acceptor
cobD, cobQ, cobO, cobB, cobN -> Cobalamin transport, and CobB/CobQ-like glutamine amidotransferase domain
WQO_RS04940, rpsA, WQO_RS07665, WQO_RS16225, hrpA, WQO_RS18145, WQO_RS27850, WQO_RS31830 -> Mixed, incl. Helicase-associated domain, and Response to cold
cobA, WQO_RS12660, hemL, hemB, WQO_RS14790, hemC, hemA, hemC-2 -> Porphyrin biosynthesis, and Uroporphyrinogen-III synthase HemD
rex, WQO_RS14810, WQO_RS14815, WQO_RS14820, WQO_RS14825 -> Mixed, incl. Response to redox state, and HAD-superfamily hydrolase, subfamily IB, SerB1-like
WQO_RS01410, WQO_RS01415, WQO_RS01420, WQO_RS01425, WQO_RS01430, WQO_RS09475, WQO_RS09485, WQO_RS09490, WQO_RS09495, WQO_RS09500, WQO_RS09505, WQO_RS09510, cbiQ, WQO_RS13890, WQO_RS13895 -> Mixed, incl. PFTB repeat, and Cobalt transport protein
WQO_RS01410, WQO_RS01415, WQO_RS01420, WQO_RS01425, WQO_RS01430, WQO_RS09490, WQO_RS09495, WQO_RS09500, WQO_RS09505, WQO_RS09510 -> Mixed, incl. PFTB repeat, and ABC transporter, CbiO/EcfA subunit
WQO_RS09490, WQO_RS09495, WQO_RS09500, WQO_RS09505, WQO_RS09510 -> Mixed, incl. PFTB repeat, and ABC transporter, CbiO/EcfA subunit
WQO_RS01410, WQO_RS01415, WQO_RS01420, WQO_RS01425, WQO_RS01430 -> Mixed, incl. PFTB repeat, and Cobalt transport protein
WQO_RS02470, WQO_RS02475, WQO_RS02480, ccsB, resB, WQO_RS14565, WQO_RS14570, WQO_RS14575, WQO_RS14580, WQO_RS35990, WQO_RS14590, WQO_RS14600, WQO_RS16270, WQO_RS16275, WQO_RS37135, WQO_RS16830, WQO_RS16835, WQO_RS16840, WQO_RS16845, msrA, WQO_RS27870, WQO_RS27875, msrB -> Mixed, incl. Cytochrome complex assembly, and Thioredoxin domain
ccsB, resB, WQO_RS14565, WQO_RS14570, WQO_RS14575, WQO_RS14580, WQO_RS35990, WQO_RS14590, WQO_RS14600, WQO_RS16270, WQO_RS16275, WQO_RS37135 -> Mixed, incl. Cytochrome complex assembly, and Enterochelin esterase, N-terminal
ccsB, resB, WQO_RS14565, WQO_RS14570, WQO_RS14590 -> Cytochrome complex assembly, and Thioredoxin, conserved site
WQO_RS02470, WQO_RS02475, WQO_RS02480, WQO_RS16830, WQO_RS16835, WQO_RS16840, WQO_RS16845, msrA, WQO_RS27870, WQO_RS27875, msrB -> Mixed, incl. Oxidoreductase activity, acting on a sulfur group of donors, disulfide as acceptor, and NHL repeat
WQO_RS16830, WQO_RS16835, WQO_RS16840, WQO_RS16845, msrA, msrB -> Mixed, incl. Oxidoreductase activity, acting on a sulfur group of donors, disulfide as acceptor, and NHL repeat
WQO_RS02470, WQO_RS02475, WQO_RS02480, WQO_RS27870, WQO_RS27875 -> Mixed, incl. Flavin reductase like domain, and Thioredoxin
WQO_RS05670, WQO_RS05685, WQO_RS05690, WQO_RS05695, WQO_RS05700, WQO_RS31880, WQO_RS31885, WQO_RS31890, WQO_RS31895, WQO_RS31900 -> Mixed, incl. Domain of unknown function DUF1918, and Phosphoglycerate mutase family
WQO_RS31880, WQO_RS31885, WQO_RS31890, WQO_RS31895, WQO_RS31900 -> Mixed, incl. Phosphoglycerate mutase family, and Biotin metabolism
WQO_RS05670, WQO_RS05685, WQO_RS05690, WQO_RS05695, WQO_RS05700 -> Mixed, incl. Domain of unknown function DUF1918, and EamA domain
WQO_RS20560, WQO_RS21845, WQO_RS21850, WQO_RS21855, WQO_RS21860 -> Mixed, incl. Class II aldolase/adducin N-terminal, and DoxX
WQO_RS04715, WQO_RS09605, WQO_RS14720, WQO_RS15840, WQO_RS15845, WQO_RS17310, WQO_RS25415, WQO_RS26190, pgsA, WQO_RS27150, WQO_RS27360, WQO_RS29515, pssA, psd, WQO_RS29530, WQO_RS29535, WQO_RS29540, WQO_RS29545, ccrA, WQO_RS29555, WQO_RS29560, WQO_RS29570, WQO_RS30995, WQO_RS31630, WQO_RS31670, WQO_RS31680, WQO_RS31685, egtD, egtC, egtB, egtA, WQO_RS31710 -> Mixed, incl. Glycerophospholipid metabolism, and Ergothioneine metabolic process
WQO_RS04715, WQO_RS09605, WQO_RS14720, WQO_RS15840, WQO_RS17310, WQO_RS25415, WQO_RS26190, pgsA, WQO_RS27150, WQO_RS27360, WQO_RS29515, pssA, psd, WQO_RS29530, WQO_RS29535, WQO_RS29540, WQO_RS29545, ccrA, WQO_RS29555, WQO_RS29560, WQO_RS29570, WQO_RS30995 -> Mixed, incl. Glycerophospholipid metabolism, and Inositol phosphate metabolism
WQO_RS04715, WQO_RS26190, pgsA, WQO_RS27360, WQO_RS29515, pssA, psd, WQO_RS29530, WQO_RS29535, WQO_RS29540, WQO_RS29545, ccrA, WQO_RS29555, WQO_RS29560, WQO_RS29570 -> Mixed, incl. Phospholipid metabolism, and Citrate lyase beta subunit-like
WQO_RS04715, WQO_RS26190, pgsA, pssA, psd, WQO_RS29530, WQO_RS29535, WQO_RS29540, WQO_RS29545, ccrA -> Mixed, incl. Phospholipid metabolism, and Citrate lyase beta subunit-like
WQO_RS04715, WQO_RS26190, pgsA, pssA, psd -> Phospholipid metabolism, and Cytidylyltransferase activity
WQO_RS29530, WQO_RS29535, WQO_RS29540, WQO_RS29545, ccrA -> Mixed, incl. Citrate lyase beta subunit-like, and Methylmalonyl-CoA mutase, C-terminal
WQO_RS09605, WQO_RS14720, WQO_RS15840, WQO_RS17310, WQO_RS25415, WQO_RS27150, WQO_RS30995 -> Inositol phosphate metabolism
WQO_RS15845, WQO_RS31630, WQO_RS31670, WQO_RS31680, WQO_RS31685, egtD, egtC, egtB, egtA, WQO_RS31710 -> Mixed, incl. Ergothioneine metabolic process, and Acylglycerol O-acyltransferase activity
